Organism: Homo sapiens

Predicted complexes listed under this subunit:
1. [this subunit], KLC3 [hu.MAP2]

Subunit: MYCL